A KEGG organism pathway
Organism: Kosakonia sacchari (Prokaryotes > Bacteria > Enterobacteria > Kosakonia)
Genes are placed on KEGG's reference pathway by orthology. The organism may not use every step.

Reactions:
* Succinate <=> Fumarate. Quinone + Succinate <=> Hydroquinone + Fumarate (R02164, EC 1.3.5.1). Catalysed by succinate dehydrogenase flavoprotein subunit: C813_08145; succinate dehydrogenase iron-sulfur subunit: C813_08140; succinate dehydrogenase cytochrome b subunit: sdhC (C813_08155); succinate dehydrogenase membrane anchor subunit: C813_08150; succinate dehydrogenase flavoprotein subunit: C813_13025; succinate dehydrogenase iron-sulfur subunit: C813_13030; succinate dehydrogenase subunit C: C813_13035.
* Fumarate <=> (S)-Malate. (S)-Malate <=> Fumarate + H2O (R01082, EC 4.2.1.2). Catalysed by fumarate hydratase D: C813_04930; fumarate hydratase, class I: C813_04465, C813_24275; fumarate hydratase, class II: C813_24630.
* Acetyl-CoA => Pyruvate. 2 Reduced ferredoxin + Acetyl-CoA + CO2 + 2 H+ <=> 2 Oxidized ferredoxin + Pyruvate + CoA (R01196, EC 1.2.7.1). Catalysed by pyruvate-ferredoxin/flavodoxin oxidoreductase: C813_02750, C813_03815.
* Acetyl-CoA => Pyruvate. Pyruvate + CoA + Oxidized flavodoxin <=> Acetyl-CoA + CO2 + Reduced flavodoxin (R10866, EC 1.2.8.1). Catalysed by pyruvate-ferredoxin/flavodoxin oxidoreductase: C813_02750, C813_03815.
* Pyruvate => Phosphoenolpyruvate. ATP + Pyruvate + H2O <=> AMP + Phosphoenolpyruvate + Orthophosphate (R00199, EC 2.7.9.2). Catalysed by pyruvate, water dikinase: C813_04845.
* Phosphoenolpyruvate => Oxaloacetate. Orthophosphate + Oxaloacetate <=> H2O + Phosphoenolpyruvate + CO2 (R00345, EC 4.1.1.31). Catalysed by phosphoenolpyruvate carboxylase: C813_14790.
* Oxaloacetate => (S)-Malate. (S)-Malate + NAD+ <=> Oxaloacetate + NADH + H+ (R00342, EC 1.1.1.37). Catalysed by malate dehydrogenase: C813_17990.

Other genes on the map:
* [EC:4.2.1.2]

This pathway is Carbon fixation pathways in prokaryotes - Kosakonia sacchari.
KEGG pathway ksa00720
Class: Metabolism > Energy metabolism

Carbon fixation is an important pathway for autotrophs living in various environments. Plants and cyanobacteria fix CO2 as organic compounds using solar energy mainly by the reductive pentose phosphate cycle (also called Calvin cycle, Calvin-Benson cycle, or Calvin-Benson-Bassham cycle). There are, at least, five additional carbon fixation pathways known to exist in autotrophic bacteria and archaea, which differ in reducing compounds, energy source, and oxygen sensitivity of enzymes. (i) The reductive citric acid cycle (Arnon-Buchanan cycle) is found in microaerophiles and anaerobes, such as green sulfur bacteria. In one complete turn of this cycle, four molecules of CO2 are fixed by the enzymes that are sensitive to oxygen, resulting in the production of one molecule of oxaloacetate, which is itself an intermediate of the cycle. (ii) The reductive acetyl-CoA pathway (Wood-Ljungdahl pathway) is found in strictly anaerobic bacteria and archaea (Proteobacteria, Planctomycetes, Spirochaetes, and Euryarchaeota), some of which are methane-forming. A bifunctional enzyme, carbon monoxide dehydrogenase/acetyl-CoA synthase, catalyzes the reactions from CO2 to CO and from CO2 to a methyl group, and then to generate acetyl-CoA. (iii) The 3-hydroxypropionate bicycle is found in some green non-sulphur bacteria of the family Chloroflexaceae. In one complete turn of this bicycle, three molecules of bicarbonate are converted into one molecule of pyruvate. In addition, this bicycle provides the secondary benefit of useful intermediates for biosynthesis: acetyl-CoA, glyoxylate, and succinyl-CoA. (iv) The hydroxypropionate-hydroxybutyrate cycle is found in aerobic Crenarchaeota, Acidianus, Metallosphaera, and Sulfolobales. Some of the intermediates and the carboxylation reactions are the same as in the 3-hydroxypropionate bicycle. One complete turn of this cycle generates two molecules of acetyl-CoA, one of which is reutilized in the the cycle and the other is removed for cell material biosynthesis. (v) The dicarboxylate-hydroxybutyrate cycle was named after its intermediates: succinate (a kind of dicarboxylate) and hydroxybutyrate. This cycle has been found only in Ignicoccus hospitals, a strictly anaerobic hyperthermophilic archaea. Recent genome study suggests that this cycle may exist in Desulfurococcales (to which Ignicoccus belongs) and Thermoproteales (a taxon close to the origin of archaea). The first half of the cycle, from acetyl-CoA to succinate-CoA, corresponds to the reductive citric acid cycle and the latter half of the cycle, from succinate-CoA to two molecules of acetyl-CoA, corresponds to the hydroxypropionate-hydroxybutyrate cycle.

Modules complete in this genome:
* Phosphate acetyltransferase-acetate kinase pathway, acetyl-CoA => acetate (M00579)
